Organism: Microbacterium ulmi. Proteins placed by automatic annotation (unreviewed entries).

Sub-pathway: L-seryl-tRNA(Sec) from L-serine and tRNA(Sec)
Step 1 of 1: serine--tRNA ligase (EC 6.1.1.11). Genes: serS (HLA99_08970, A0A7Y2M001)
  tRNA(Sec) + L-serine + ATP = L-seryl-tRNA(Sec) + AMP + diphosphate + H(+) [RHEA:42580]
  tRNA(Ser) + L-serine + ATP = L-seryl-tRNA(Ser) + AMP + diphosphate + H(+) [RHEA:12292]

Pathway: selenocysteinyl-tRNA(Sec) biosynthesis (aminoacyl-trna biosynthesis) in Microbacterium ulmi.
